Slirp
Organism: Rattus norvegicus (translated from human by orthology)
Identifier: A0A8I6A2V8

Regulation collected from pathway and interaction resources:
Binding partners, no direction known: A6I8V9 [HINT, HuRI, IntAct; PMID 28892042, 32296183]; Lrpprc [HINT, IntAct; PMID 22045337, 26496610, 33961781]; Wtap [HINT, HuRI, IntAct; PMID 29507755, 32296183]